Pathway: Nitrogen metabolism - Nocardia wallacei
KEGG pathway nwl00910
Organism: Nocardia wallacei (Prokaryotes > Bacteria > Actinomycetota > Nocardia)
Genes are placed on KEGG's reference pathway by orthology. The organism may not use every step.
Class: Metabolism > Energy metabolism

The biological process of the nitrogen cycle is a complex interplay among different microorganisms catalyzing different reactions, where nitrogen is found in various oxidation states ranging from +5 in nitrate to -3 in ammonia. The core nitrogen cycle involves four reduction pathways and two oxidation pathways. Nitrogen fixation is the process of reducing atmospheric molecular nitrogen to ammonia, a biologically useful reduced form incorporated into amino acids and other vital compounds. The ability of fixing atmospheric nitrogen by the nitrogenase enzyme complex is present in restricted prokaryotes (diazotrophs). The other reduction pathways are assimilatory nitrate reduction and dissimilatory nitrate reduction both for conversion to ammonia, and denitrification. Denitrification is a respiration in which nitrate or nitrite is reduced as a terminal electron acceptor under low oxygen or anoxic conditions, producing gaseous nitrogen compounds (N2, NO and N2O) to the atmosphere. The two oxidation pathways are nitrification and anaerobic ammonium oxidation (anammox). Nitrification is the oxidation of ammonia (NH3) with oxygen into nitrite followed by the oxidation of nitrite into nitrate. The first step is performed by ammonia-oxidizing microorganisms (e.g., Nitrosomonas and Nitrosococcus) and the second step by nitrite-oxidizing microorganisms (e.g., Nitrobacter). Anammox is a biochemical process of oxidizing ammonium (NH4+) into dinitrogen gas (N2) using nitrite as an electron acceptor. It occurs in the anammoxosome, a membrane bound compartment inside the cytoplasm, of anammox bacteria (e.g., Planctomycetes).

## Dissimilatory nitrate reduction, nitrate => ammonia (module M00530, complete in this genome)
(1) Nitrate => Nitrite. Nitrite + Acceptor + H2O <=> Nitrate + Reduced acceptor (R00798, EC 1.7.99.-). Catalysed by nitrate reductase / nitrite oxidoreductase, alpha subunit: NWFMUON74_14300, NWFMUON74_34580; nitrate reductase / nitrite oxidoreductase, beta subunit: NWFMUON74_14290, narH (NWFMUON74_34570); nitrate reductase gamma subunit: NWFMUON74_11790, narI_1 (NWFMUON74_14270), narI_2 (NWFMUON74_34550). Alternatively: Nitrate + Hydroquinone <=> Nitrite + Quinone + H2O (R09497, EC 1.7.5.1). Catalysed by nitrate reductase / nitrite oxidoreductase, alpha subunit: NWFMUON74_14300, NWFMUON74_34580; nitrate reductase / nitrite oxidoreductase, beta subunit: NWFMUON74_14290, narH; nitrate reductase gamma subunit: NWFMUON74_11790, narI_1, narI_2.
(2) Nitrite => Ammonia. Ammonia + 3 NAD+ + 2 H2O <=> Nitrite + 3 NADH + 3 H+ (R00787, EC 1.7.1.15). Catalysed by nitrite reductase (NADH) large subunit: NWFMUON74_14120; nitrite reductase (NADH) small subunit: NWFMUON74_14130.

## Further reactions
* Ammonia => L-Glutamine. ATP + L-Glutamate + Ammonia <=> ADP + Orthophosphate + L-Glutamine (R00253, EC 6.3.1.2). Catalysed by glutamine synthetase: NWFMUON74_49560, glnA2 (NWFMUON74_49780).
* L-Glutamate <=> Ammonia. L-Glutamate + NAD+ + H2O <=> 2-Oxoglutarate + Ammonia + NADH + H+ (R00243, EC 1.4.1.2, 1.4.1.3). Catalysed by glutamate dehydrogenase (NAD(P)+): NWFMUON74_36310; glutamate dehydrogenase: gdh (NWFMUON74_50350), NWFMUON74_55330.
* L-Glutamate <=> Ammonia. L-Glutamate + NADP+ + H2O <=> 2-Oxoglutarate + Ammonia + NADPH + H+ (R00248, EC 1.4.1.13, 1.4.1.3). Catalysed by glutamate dehydrogenase (NAD(P)+): NWFMUON74_36310; glutamate synthase (NADPH) large chain: NWFMUON74_00510; glutamate synthase (NADPH) small chain: gltD (NWFMUON74_00520).
* L-Glutamine => L-Glutamate. 2 L-Glutamate + NADP+ <=> L-Glutamine + 2-Oxoglutarate + NADPH + H+ (R00114, EC 1.4.1.13). Catalysed by glutamate synthase (NADPH) large chain: NWFMUON74_00510; glutamate synthase (NADPH) small chain: gltD.
* CO2 => HCO3-. HCO3- + H+ <=> CO2 + H2O (R10092, EC 4.2.1.1). Catalysed by carbonic anhydrase: mtcA2 (NWFMUON74_04620), NWFMUON74_29010, NWFMUON74_29020, NWFMUON74_44450, NWFMUON74_57010, NWFMUON74_64640.
* HCO3- + Cyanate => Carbamate. Cyanate + H+ + HCO3- <=> CO2 + Carbamate (R03546, EC 4.2.1.104). Catalysed by cyanate lyase: cynS (NWFMUON74_21950).
* 2-Nitropropane => Nitrite. Ethylnitronate + Oxygen + Reduced FMN <=> Acetaldehyde + Nitrite + FMN + H2O (R00025, EC 1.13.12.16). Catalysed by nitronate monooxygenase: NWFMUON74_08050, NWFMUON74_66970.

## Other genes on the map
* NWFMUON74_14080: MFS transporter [K02575]
* NWFMUON74_14110: putative integral membrane nitrite extrusion protein NarK3 [K02575]

## Modules complete in this genome
* Dissimilatory nitrate reduction, nitrate => ammonia (M00530)
